Ribosome 30S subunit in Acidipropionibacterium acidipropionici ATCC 4875

Genome GCF_000310065.1 (Actinomycetota); 20 of 21 orthologous groups present.

- RpsA, Ribosomal protein S1 (COG0539): PACID_RS06420 (WP_015070032.1, 503 aa)
- RpsB, Ribosomal protein S2 (COG0052): PACID_RS10850 (WP_015070893.1, 304 aa)
- RpsC, Ribosomal protein S3 (COG0092): PACID_RS12595 (WP_015071243.1, 272 aa)
- RpsD, Ribosomal protein S4 or related protein (COG0522): PACID_RS12425 (WP_015071208.1, 201 aa)
- RpsE, Ribosomal protein S5 (COG0098): PACID_RS12510 (WP_015071225.1, 214 aa)
- RpsF, Ribosomal protein S6 (COG0360): PACID_RS15785 (WP_015071889.1, 96 aa)
- RpsG, Ribosomal protein S7 (COG0049): PACID_RS12665 (WP_015071259.1, 156 aa)
- RpsH, Ribosomal protein S8 (COG0096): PACID_RS12525 (WP_015071228.1, 135 aa)
- RpsI, Ribosomal protein S9 (COG0103): PACID_RS12335 (WP_015071189.1, 175 aa)
- RpsJ, Ribosomal protein S10 (COG0051): PACID_RS12630 (WP_015071250.1, 103 aa)
- RpsK, Ribosomal protein S11 (COG0100): PACID_RS12430 (WP_015071209.1, 135 aa)
- RpsL, Ribosomal protein S12 (COG0048): PACID_RS12670 (WP_028700981.1, 123 aa)
- RpsM, Ribosomal protein S13 (COG0099): PACID_RS12435 (WP_015071210.1, 124 aa)
- RpsN, Ribosomal protein S14 (COG0199): PACID_RS12530 (WP_015071229.1, 61 aa)
- RpsO, Ribosomal protein S15P/S13E (COG0184): PACID_RS10660 (WP_015070855.1, 87 aa)
- RpsP, Ribosomal protein S16 (COG0228): PACID_RS10500 (WP_015070823.1, 133 aa)
- RpsQ, Ribosomal protein S17 (COG0186): PACID_RS12580 (WP_015071240.1, 91 aa)
- RpsR, Ribosomal protein S18 (COG0238): PACID_RS15775 (WP_015071887.1, 79 aa)
- RpsS, Ribosomal protein S19 (COG0185): PACID_RS12605 (WP_015071245.1, 93 aa)
- RpsT, Ribosomal protein S20 (COG0268): PACID_RS06790 (WP_015070106.1, 88 aa)
Not found in this genome: RpsU (COG0828)
